D-erythroascorbate biosynthesis in Exophiala aquamarina CBS 119918

Class: Cofactor biosynthesis. Proteins placed by automatic annotation (unreviewed entries).

Sub-pathway: dehydro-D-arabinono-1,4-lactone from D-arabinose
Step 2 of 2: D-arabinono-1,4-lactone oxidase (EC 1.1.3.37). Genes: A1O9_10854 (A0A072P0Z4)
  D-arabinono-1,4-lactone + O2 = dehydro-D-arabinono-1,4-lactone + H2O2 + H(+) [RHEA:23756]
